# PITX3
Organism: Homo sapiens
Evidence: text mining, prediction, high-throughput screens or automatic expansion of pathway diagrams; not curated as such by hand
Identifier: O75364
Protein name: Pituitary homeobox 3

Text-mined or predicted regulation:
PITX3 (Pituitary homeobox 3) induces transcription of PITX3 [ExTRI; PMID 15950611, 20175877]
NR4A2 (Nuclear receptor subfamily 4 group A member 2) induces transcription of PITX3 [ExTRI; PMID 22363463]
Transcription factors without a cited paper, each regulates transcription of PITX3: CEBPA, CTCF, E2F1, EGR1, FOS, FOXA1, TFAP2C [PAZAR, DoRothEA confidence D]; CTCFL [ReMap, DoRothEA confidence D]; JUN, NFKB1, RELA [RegNetwork, TRED, DoRothEA confidence D]